Glycosaminoglycan biosynthesis - keratan sulfate - Camelus dromedarius (Arabian camel)
KEGG pathway cdk00533
Organism: Camelus dromedarius (Arabian camel) (Eukaryotes > Animals > Mammals > Artiodactyla)
The steps and any description are KEGG's general ones. This genome's genes are matched to them by orthology.
Class: Metabolism > Glycan biosynthesis and metabolism

## Genes
FUT8 (105086181): alpha-(1,6)-fucosyltransferase [K00717; EC 2.4.1.68]
B3GNT2 (105097252): N-acetyllactosaminide beta-1,3-N-acetylglucosaminyltransferase 2 [K00741; EC 2.4.1.149]
ST3GAL1 (105096461): CMP-N-acetylneuraminate-beta-galactosamide- alpha-2,3-sialyltransferase 1 [K00780; EC 2.4.3.2, 2.4.3.4]
ST3GAL3 (105090902): CMP-N-acetylneuraminate-beta-1,4-galactoside alpha-2,3-sialyltransferase isoform X1 [K00781; EC 2.4.3.6]
CHST1 (105106847): carbohydrate sulfotransferase 1 [K01022; EC 2.8.2.21]
ST3GAL2 (105097708): CMP-N-acetylneuraminate-beta-galactosamide- alpha-2,3-sialyltransferase 2 isoform X2 [K03368; EC 2.4.3.2, 2.4.3.4]
CHST2 (105096769): carbohydrate 6-sulfotransferase 2 [K04745; EC 2.8.2.-]
B4GALT1 (105085573): beta-1,4-galactosyltransferase 1 [K07966; EC 2.4.1.22, 2.4.1.90, 2.4.1.38, 2.4.1.-]
B4GALT2 (105090897): beta-1,4-galactosyltransferase 2 [K07967; EC 2.4.1.22, 2.4.1.90, 2.4.1.38, 2.4.1.-]
B4GALT3 (105100111): beta-1,4-galactosyltransferase 3 [K07968; EC 2.4.1.90, 2.4.1.38, 2.4.1.-]
B4GALT4 (105090333): beta-1,4-galactosyltransferase 4 [K07969; EC 2.4.1.90, 2.4.1.275, 2.4.1.-]
B3GNT7 (105093751): beta-1,3-N-acetylglucosaminyltransferase 7 [K09664; EC 2.4.1.-]
105107067: carbohydrate 6-sulfotransferase 6 [K09671; EC 2.8.2.-]
